Lipoprotein biosynthesis (signal peptide cleavage) in Alteripontixanthobacter maritimus

Class: Protein modification. Proteins placed by automatic annotation (unreviewed entries).

Other members. Genes: lspA (HME9302_02300, A0A369Q866)
